MapMan bin: Phytohormone action > auxin > conjugation and degradation > SAM dependent carboxyl methyltransferase (IAMT1)
Species: Vaccinium macrocarpon
Database: MapMan bin assignment (PLAZA 5.0)
Identifier: 11.2.3.3
Parent bin: Phytohormone action > auxin > conjugation and degradation

Genes assigned to this bin (2):
- vmacro22999
- vmacro22306
